Organism: Mus musculus (translated from human by orthology)
Modification: phosphorylation
Evidence: text mining, prediction, high-throughput screens or automatic expansion of pathway diagrams; not curated as such by hand; the effect may be indirect

Proteins and sites reported downstream:
1. Cbl: Tyr780 [REACH; PMID 21242968]
2. Flt1: Tyr1169 [Li2012]; Tyr1213 [Li2012]
3. Nos3: Ser1176 [REACH; PMID 22745786, 25594051]
4. Plcg1: Tyr1253 [BEL-Large-Corpus; PMID 15212693]
5. Shc1: Tyr194 [Li2012]; Tyr239 [Li2012]; Tyr268 [Li2012]; Tyr313 [Li2012]; Tyr349 [Li2012]; Tyr423 [Li2012]
6. Sphk1: Ser225 [Sparser; PMID 21707493]
7. Src: Tyr418 [REACH; PMID 33726754]; Tyr424 [REACH; PMID 33726754]

Upstream protein: Kdr
Protein name: Vascular endothelial growth factor receptor 2